Organism: Medicago truncatula
Source: MapMan bin assignment (PLAZA 5.0)

Genes assigned to this bin (59):
Medtr1g042510, Medtr1g099870, Medtr1g112570, Medtr1g112590, Medtr2g018980, Medtr2g065720, Medtr2g066010, Medtr2g100825, Medtr2g100830, Medtr3g061700, Medtr3g110048, Medtr4g017860, Medtr4g021390, Medtr4g032400, Medtr4g032420, Medtr4g032450, Medtr4g032460, Medtr4g032470, Medtr4g032500, Medtr4g032510, Medtr4g032520, Medtr4g032540, Medtr4g033455, Medtr4g033460, Medtr4g119422,
Medtr4g127240, Medtr4g131910, Medtr4g131980, Medtr5g022710, Medtr5g022730, Medtr5g078680, Medtr5g082340, Medtr5g085030, Medtr5g096950, Medtr6g053620, Medtr7g006370, Medtr7g021380, Medtr7g021400, Medtr7g036780, Medtr7g071200, Medtr7g077810, Medtr7g094120, Medtr7g094150, Medtr7g094170, Medtr7g094280, Medtr7g094310, Medtr7g094320, Medtr7g094350, Medtr7g094360, Medtr7g094410,
Medtr8g007185, Medtr8g007195, Medtr8g007205, Medtr8g007220, Medtr8g030670, Medtr8g056060, Medtr8g056090, Medtr8g089730, Medtr8g468480

MapMan bin: Protein homeostasis > ubiquitin-proteasome system > ubiquitin-fold protein conjugation > Cullin-based ubiquitylation complexes > SKP1-CUL1-FBX (SCF) E3 ubiquitin ligase complexes > target protein binding component SKP1/ASK1
Identifier: 19.2.2.8.1.2
Parent bin: Protein homeostasis > ubiquitin-proteasome system > ubiquitin-fold protein conjugation > Cullin-based ubiquitylation complexes > SKP1-CUL1-FBX (SCF) E3 ubiquitin ligase complexes
